Glycerol degradation via glycerol kinase pathway in Embleya hyalina

Class: Polyol metabolism. Proteins placed by automatic annotation (unreviewed entries).

Sub-pathway: sn-glycerol 3-phosphate from glycerol
Step 1 of 1: glycerol kinase (EC 2.7.1.30). Genes: glpK2 (EHYA_05628, A0A401YTH4)
  glycerol + ATP = sn-glycerol 3-phosphate + ADP + H(+) [RHEA:21644]
